Organism: Sisymbrium irio
Source: PlantRegMap
Method: promoter motif matches that lie in conserved elements or pass the FunTFBS conservation filter

Targets with a functional binding site (FunTFBS) (22):
676714322 676718782 676719696 676720040 676720844 676728700 676729306 676729522 676730222 676739490 676741260 676748524 676750538 676765464 676766472 676768366 676775746 676780810 676785608 676788156 676791554 676794392

Targets with a motif in a conserved element (78):
676712762, 676712922, 676712954, 676713228, 676714174, 676715496, 676716294, 676716424, 676716504, 676717162, 676717694, 676717928, 676720610, 676721402, 676721756, 676723052, 676723188, 676724636, 676725050, 676728324, 676729704, 676733096, 676733554, 676733722, 676734700,
676734712, 676735486, 676735564, 676736800, 676737224, 676737386, 676737436, 676737522, 676741246, 676741920, 676743534, 676745768, 676745866, 676747550, 676749184, 676750526, 676751430, 676751646, 676752282, 676752590, 676752810, 676753460, 676753868, 676756536, 676756784,
676758368, 676758640, 676758986, 676760702, 676760704, 676760878, 676765402, 676768190, 676769522, 676770650, 676771958, 676772162, 676773756, 676775130, 676775836, 676776780, 676776986, 676777802, 676779338, 676780246, 676784704, 676785846, 676788986, 676789240, 676789274,
676792096, 676792982, 676793722

Regulon: 676735596 targets
